A KEGG organism pathway
Organism: Myroides odoratimimus (Prokaryotes > Bacteria > Bacteroidota > Myroides)
The steps and any description are KEGG's general ones. This genome's genes are matched to them by orthology.

Reaction sequence 1 (genes listed for only part of it)
Step 1: Acetyl-CoA <=> Acetoacetyl-CoA. 2 Acetyl-CoA <=> CoA + Acetoacetyl-CoA (R00238, EC 2.3.1.9). Catalysed by acetyl-CoA C-acetyltransferase: AS202_00670.
Step 2: Acetoacetyl-CoA + Acetyl-CoA => (S)-3-Hydroxy-3-methylglutaryl-CoA. (S)-3-Hydroxy-3-methylglutaryl-CoA + CoA <=> Acetyl-CoA + H2O + Acetoacetyl-CoA (R01978, EC 2.3.3.10). Catalysed by hydroxymethylglutaryl-CoA synthase: AS202_12460.
Step 3: (S)-3-Hydroxy-3-methylglutaryl-CoA => Acetoacetate + Acetyl-CoA. (S)-3-Hydroxy-3-methylglutaryl-CoA <=> Acetyl-CoA + Acetoacetate (R01360, EC 4.1.3.4). Catalysed by hydroxymethylglutaryl-CoA lyase: AS202_16435.
Step 4: Acetoacetate <=> (R)-3-Hydroxybutanoate. Reaction R01361. No gene is listed for this step.
Step 5: From the product of step 3: Acetoacetate => Acetone. Reaction R01366. No gene is listed for this step.

Further reactions
- Succinate semialdehyde => Succinate. Succinate semialdehyde + NAD+ + H2O <=> Succinate + NADH + H+ (R00713, EC 1.2.1.16). Catalysed by succinate-semialdehyde dehydrogenase / glutarate-semialdehyde dehydrogenase: AS202_06135, AS202_15955.
- Succinate semialdehyde => Succinate. Succinate semialdehyde + NADP+ + H2O <=> Succinate + NADPH + H+ (R00714, EC 1.2.1.16, 1.2.1.79). Catalysed by succinate-semialdehyde dehydrogenase / glutarate-semialdehyde dehydrogenase: AS202_06135, AS202_15955.
- Acetoacetate <=> Acetoacetyl-CoA. Succinyl-CoA + Acetoacetate <=> Succinate + Acetoacetyl-CoA (R00410, EC 2.8.3.5). Catalysed by 3-oxoacid CoA-transferase subunit A: AS202_05990; 3-oxoacid CoA-transferase subunit B: AS202_05995.
- Succinate <=> Fumarate. Quinone + Succinate <=> Hydroquinone + Fumarate (R02164, EC 1.3.5.1). Catalysed by succinate dehydrogenase flavoprotein subunit: sdhA (AS202_16540), sdhA (AS202_04540); succinate dehydrogenase iron-sulfur subunit: AS202_16545, AS202_04535; succinate dehydrogenase cytochrome b subunit: AS202_16535, AS202_04545.
- Pyruvate => (S)-2-Acetolactate. (S)-2-Acetolactate + CO2 <=> 2 Pyruvate (R00226, EC 2.2.1.6). Catalysed by acetolactate synthase I/II/III large subunit: AS202_17355; acetolactate synthase I/III small subunit: AS202_17360.
- (R)-Acetoin <=> (R,R)-Butane-2,3-diol. (R,R)-Butane-2,3-diol + NAD+ <=> (R)-Acetoin + NADH + H+ (R02946, EC 1.1.1.4). Catalysed by (R,R)-butanediol dehydrogenase / meso-butanediol dehydrogenase / diacetyl reductase: AS202_15735.
- Diacetyl => (R)-Acetoin. (R)-Acetoin + NAD+ <=> Diacetyl + NADH + H+ (R02855, EC 1.1.1.303). Catalysed by (R,R)-butanediol dehydrogenase / meso-butanediol dehydrogenase / diacetyl reductase: AS202_15735.
- Crotonoyl-CoA => Butanoyl-CoA. Butanoyl-CoA + NAD+ <=> Crotonoyl-CoA + NADH + H+ (R01171, EC 1.3.1.44). Catalysed by enoyl-[acyl-carrier protein] reductase / trans-2-enoyl-CoA reductase (NAD+): AS202_00390.
- Crotonoyl-CoA <=> (S)-3-Hydroxybutanoyl-CoA. (S)-3-Hydroxybutanoyl-CoA <=> Crotonoyl-CoA + H2O (R03026, EC 4.2.1.150). Catalysed by short-chain-enoyl-CoA hydratase: AS202_04385.
- (S)-3-Hydroxybutanoyl-CoA <=> Acetoacetyl-CoA. (S)-3-Hydroxybutanoyl-CoA + NAD+ <=> Acetoacetyl-CoA + NADH + H+ (R01975, EC 1.1.1.35). Catalysed by 3-hydroxyacyl-CoA dehydrogenase: AS202_12945.
- (S)-3-Hydroxybutanoyl-CoA <=> Acetoacetyl-CoA. (S)-3-Hydroxybutanoyl-CoA + NADP+ <=> Acetoacetyl-CoA + NADPH + H+ (R01976, EC 1.1.1.157). Catalysed by 3-hydroxybutyryl-CoA dehydrogenase: AS202_18930.
- Succinyl-CoA <=> Succinate. Succinyl-CoA + Acetate <=> Acetyl-CoA + Succinate (R10343, EC 2.8.3.18). Catalysed by succinyl-CoA:acetate CoA-transferase: AS202_13490.
- meso-2,3-Butanediol <=> (S)-Acetoin. meso-2,3-Butanediol + NAD+ <=> (S)-Acetoin + NADH + H+ (R10504, EC 1.1.1.-). Catalysed by (R,R)-butanediol dehydrogenase / meso-butanediol dehydrogenase / diacetyl reductase: AS202_15735.

Name of this pathway: Butanoate metabolism - Myroides odoratimimus
KEGG pathway mod00650
Class: Metabolism > Carbohydrate metabolism
